One subsystem of 1986146.3 (emmamglass/ProbioticsAndWomensHealth), a genome-scale metabolic model of Desulfobulbus oralis: 11 reactions and 11 genes.
The model file names no subsystems; reactions are grouped by the subsystem or pathway that their identifiers have in BiGG, VMH, KEGG or MetaCyc, so a group may be only a fragment of its pathway.
Identifiers like deo:CAY53_05565 are KEGG genes, often of other species, which seem to stand in for this genome's matching genes.

- Imidazole acetaldehyde + H2O + NAD <=> 4-Imidazoleacetate + NADH + 2 H+ in the cytosol. Imidazole acetaldehyde:NAD+ oxidoreductase (EC 1.2.1.3), encoded by deo:CAY53_05565.
- ATP + PRPP => PPi + H+ + Phosphoribosyl-ATP in the cytosol. Phosphoribosyladenosine Triphosphate:Pyrophosphate Phosphoribosyltransferase (EC 2.4.2.17), encoded by deo:CAY53_04665.
- Phosphoribosyl-ATP + H2O => PPi + 2 H+ + Phosphoribosyl-AMP in the cytosol. Phosphoribosyl-Atp Pyrophosphatase (EC 3.6.1.31), encoded by vff:VITFI_CDS0187.
- Phosphoribosyl-AMP + H2O <=> phosphoribosylformiminoaicar-phosphate in the cytosol. 1-(5-phospho-D-ribosyl)-AMP 1,6-hydrolase (EC 3.5.4.19), encoded by deo:CAY53_04660 or vff:VITFI_CDS0187.
- phosphoribosylformiminoaicar-phosphate <=> phosphoribulosylformimino-AICAR-phosphate in the cytosol. 1-(5-Phosphoribosyl)-5-[(5-Phosphoribosylamino)Methylideneamino]Imidazole-4-Carboxamide Ketol-Isomerase (EC 5.3.1.16), encoded by deo:CAY53_01260.
- L-Glutamine + phosphoribulosylformimino-AICAR-phosphate => L-Glutamate + H+ + D-erythro-imidazol-glycerol-phosphate + AICAR in the cytosol. GLUTAMIDOTRANS-RXN (EC 2.4.2.-, 4.1.3.-, 4.3.2.10), encoded by deo:CAY53_11430.
- imidazole acetol-phosphate + L-Glutamate <=> L-histidinol-phosphate + 2-Oxoglutarate in the cytosol. 5-Amino-2-oxopentanoate:2-oxoglutarate aminotransferase (EC 2.6.1.9), encoded by deo:CAY53_04090.
- H2O + L-histidinol-phosphate => Phosphate + L-Histidinol in the cytosol. HISTIDPHOS-RXN (EC 3.1.3.15), encoded by deo:CAY53_02565.
- L-Histidinol + NAD <=> NADH + H+ + L-Histidinal in the cytosol. Histidinol dehydrogenase (EC 1.1.1.23), encoded by cdf:CD630_15820 or deo:CAY53_07370.
- L-Histidinal + H2O + NAD <=> L-Histidine + NADH + 2 H+ in the cytosol. Histidinal dehydrogenase (EC 1.1.1.23), encoded by cdf:CD630_15820 or deo:CAY53_07370.
- D-erythro-imidazol-glycerol-phosphate => H2O + imidazole acetol-phosphate in the cytosol. D-erythro-1-(Imidazol-4-yl)glycerol 3-phosphate hydro-lyase (EC 4.2.1.19), encoded by deo:CAY53_08825.

Genes: deo:CAY53_04660, vff:VITFI_CDS0187, deo:CAY53_01260, deo:CAY53_04090, deo:CAY53_08825, cdf:CD630_15820, deo:CAY53_07370, deo:CAY53_02565, deo:CAY53_05565, deo:CAY53_04665, deo:CAY53_11430

Subsystem: Histidine metabolism